urea cycle

Organism: Zea mays B97
Source: MaizeGDB_E2P2_B97 E2P2 pathway table (computationally predicted pathway/genome database)

Identifier: PWY-4984
Synonyms: Krebs ornithine cycle; Krebs-Henseleit cycle
Pathway class: Nitrogen Compound Metabolism
Evidence in the reference record: computational

Summary (from the reference record of this pathway):
General background: L-arginine is an essential protein amino acid which is involved in a variety of vital cellular and developmental functions and is metabolized in several pathways, e.g. in the urea cycle (this pathway). Arginine contributes to the biosynthesis of polyamines (compare superpathway of polyamine biosynthesis), represents a storage and transport form of nitrogen and is a precursor for the formation of the signaling molecule nitric oxide (NO) (see citrulline-nitric oxide cycle) [PMID 13958361]. It has been shown that in plants arginine embodies the highest amount of free amino acid nitrogen which can reach up to 50% in developing seedlings [PMID 16666818]. In this cycle urea is formed from two amino groups stemming from arginine and ammonia. In comparison to ammonia urea is a rather nontoxic compound and may serve as storage compound for recyclable nitrogen. About the pathway: Most but not all enzymes involved in the urea cycle have been characterized in plants. While information about argininosuccinate synthase and carbamoyl phosphate synthase (ammonia) remains sparse the three residual enzymes, ornithine carbamoyltransferase, argininosuccinate lyase and arginase have been distinguished in Arabidopsis thaliana. The cDNA encoding for ornithine carbamoyltransferase (OTC) catalyzing the formation of citrulline has been identified from a T-DNA-tagged mutant [PMID 10561504] and the argininosuccinate lyase, the enzyme that reversibly converts argininosuccinate to arginine and fumarate has been partially purified from Arabidopsis [PMID 17651442]. The last step in the pathway the hydrolyzation of arginine to form ornithine under the liberation of urea is catalyzed by arginase. The enzymatic activity has bee confirmed by functional complementation of an arginase-deficient yeast mutant [PMID 7770544]. Arginase has been localized to mitochondria in soybean [PMID 10787060] which is also expected to be the case for other plants. Therefore arginine must enter the mitochondrion for further metabolization (e.g. arginase), and the resulting ornithine is exported from this organelle indicating the existence of amino acid transporters involved in the pathway. Recently mitochondrial transporters specific for arginine have been found and characterized in Arabidopsis supporting the current view of the pathway [PMID 16730327].

Reactions in order:
1. 2 ATP + hydrogen carbonate + ammonium => 2 ADP + phosphate + carbamoyl phosphate + 2 H+ (EC 6.3.4.16; RXN-13202)
   no enzyme is linked to this step in the database
2. L-ornithine + carbamoyl phosphate <=> H+ + L-citrulline + phosphate (EC 2.1.3.3; ORNCARBAMTRANSFER-RXN)
   enzyme: ornithine carbamoyltransferase, encoded by Zm00018ab101370, Zm00018ab101380, Zm00018ab167270, Zm00018ab195660, Zm00018ab261970, Zm00018ab422090, Zm00018ab424770, Zm00018ab439810, Zm00018ab439830
   follows step 5
3. L-aspartate + L-citrulline + ATP => H+ + L-arginino-succinate + diphosphate + AMP (EC 6.3.4.5; ARGSUCCINSYN-RXN)
   enzyme: argininosuccinate synthase, encoded by Zm00018ab431450
4. L-arginino-succinate => L-arginine + fumarate (EC 4.3.2.1; ARGSUCCINLYA-RXN)
   enzyme: argininosuccinate lyase, encoded by Zm00018ab414960
5. H2O + L-arginine => urea + L-ornithine (EC 3.5.3.1; ARGINASE-RXN)
   enzyme: arginase, encoded by Zm00018ab439320

Genes (12): Zm00018ab101370, Zm00018ab101380, Zm00018ab167270, Zm00018ab195660, Zm00018ab261970, Zm00018ab422090, Zm00018ab424770, Zm00018ab439810, Zm00018ab439830, Zm00018ab431450, Zm00018ab414960, Zm00018ab439320
